Nitrogen metabolism in Salinimicrobium catena CGMCC 1 6101
Subsystem of EMBL GEMs Salinimicrobium catena CGMCC 1 6101, a genome-scale metabolic model of Salinimicrobium catena CGMCC 1 6101. It holds 7 reactions and 5 genes.
The model file names no subsystems; reactions are grouped by the subsystem or pathway that their identifiers have in BiGG, VMH, KEGG or MetaCyc, so a group may be only a fragment of its pathway.

1. Allantoinase (ALLTN), EC 3.5.2.5
   Allantoin + H2O -> Allantoate + H+  (cytosol)
   Genes: WP_093111862.1 or WP_093113607.1

2. GLYCL 2 (GLYCL_2), EC 2.1.2.10
   CO2 + 5,10-Methylenetetrahydrofolate + NADH + Ammonium -> Glycine + NAD+ + 5,6,7,8-Tetrahydrofolate  (cytosol)
   Genes: WP_093112384.1

3. Carboxylic acid dissociation (H2CO3D)
   CO2 + H2O <-> Carbonic acid  (cytosol)
   Genes: WP_093111560.1

4. Nitric Oxide reductase (cytochrome b) periplasmic (NORZpp)
   Menaquinol 8 [cytosol] + 2 Nitric oxide [periplasm] -> Menaquinone 8 [cytosol] + H2O [periplasm] + Nitrous oxide [periplasm]
   Genes: WP_093110711.1

5. Nitrite Reductase (Ubiquinole-8, periplasm) (NTRIR3pp)
   3 Ubiquinol-8 [cytosol] + 2 H+ [periplasm] + Nitrite [periplasm] -> 3 Ubiquinone-8 [cytosol] + 2 H2O [periplasm] + Ammonium [periplasm]

6. Nitrite Reductase (Menaquinole-8, periplasm) (NTRIR4pp)
   3 Menaquinol 8 [cytosol] + 2 H+ [periplasm] + Nitrite [periplasm] -> 3 Menaquinone 8 [cytosol] + 2 H2O [periplasm] + Ammonium [periplasm]

7. Ureidoglycolate hydrolase (UGLYCH), EC 3.5.3.19
   2 H+ + H2O + (-)-Ureidoglycolate -> CO2 + Glyoxylate + 2 Ammonium  (cytosol)